MapMan bin: External stimuli response > pathogen > effector-triggered immunity (ETI) network > RIN4-RPM1 immune signalling > RIN4-regulatory factor (GCN4)
Species: Medicago truncatula
Database: MapMan bin assignment (PLAZA 5.0)
Identifier: 26.9.2.2.4
Parent bin: External stimuli response > pathogen > effector-triggered immunity (ETI) network > RIN4-RPM1 immune signalling

Genes assigned to this bin (3):
- Medtr8g075040
- Medtr7g018380
- Medtr1g066620
